One subsystem of Path2Models BMID000000141929, a genome-scale metabolic model of Ixodes scapularis: 4 reactions and 4 genes.
The model assigns no subsystems; reactions are grouped by the KEGG pathway of their KEGG reaction, so a group may be only a fragment of its pathway. Arrows are two-way because the pipeline did not curate directions.

1. L-Glutamine amidohydrolase, EC 1.4.1.13, 1.4.7.1, 3.5.1.2, 3.5.1.38, 4.3.3.6, 6.3.5.4, 6.3.5.5
   H2O + L-glutamine zwitterion ⇌ NH4(+) + L-glutamate  (intracellular)
   Genes: IscW_ISCW020515 or IscW_ISCW018771
   KEGG R00256

2. L-glutamate:NAD+ oxidoreductase (deaminating), EC 1.4.1.2, 1.4.1.3, 1.4.1.4
   H2O + NAD(+) + L-glutamate ⇌ H(+) + NADH(2-) + NH4(+) + 2-oxoglutarate  (intracellular)
   Genes: IscW_ISCW000393 or IscW_ISCW005873
   KEGG R00243

3. L-Glutamate:NADP+ oxidoreductase (deaminating), EC 1.4.1.13, 1.4.1.2, 1.4.1.3, 1.4.1.4
   H2O + NADP(+) + L-glutamate ⇌ H(+) + NH4(+) + 2-oxoglutarate + NADPH  (intracellular)
   Genes: IscW_ISCW000393 or IscW_ISCW005873
   KEGG R00248

4. D-Glutamine amidohydrolase, EC 3.5.1.2, 3.5.1.35, 3.5.1.38
   NH4(+) + D-glutamate ⇌ D-glutamine + H2O  (intracellular)
   Genes: IscW_ISCW020515
   KEGG R01579

Genes: IscW_ISCW000393, IscW_ISCW005873, IscW_ISCW020515, IscW_ISCW018771

Subsystem: D-Glutamine and D-glutamate metabolism